GMP biosynthesis in Brevibacterium rongguiense

Class: Purine metabolism. Proteins placed by automatic annotation (unreviewed entries).

Sub-pathway: GMP from XMP (L-Gln route)
Step 1 of 1: GMP synthase (glutamine-hydrolyzing) (EC 6.3.5.2). Genes: guaA (GSY69_07645, A0A6N9H7A7)
  XMP + L-glutamine + ATP + H2O = GMP + L-glutamate + AMP + diphosphate + 2 H(+) [RHEA:11680]
